Caprolactam degradation - Constantimarinum furrinae
KEGG pathway alti00930
Organism: Constantimarinum furrinae (Prokaryotes > Bacteria > Bacteroidota > Constantimarinum)
The steps and any description are KEGG's general ones. This genome's genes are matched to them by orthology.
Only part of this genome's gene assignments is listed here.
Class: Metabolism > Xenobiotics biodegradation and metabolism

Reactions:
  6-Hydroxyhexanoic acid => Adipate semialdehyde. 6-Hydroxyhexanoic acid + NADP+ <=> Adipate semialdehyde + NADPH + H+ (R05231, EC 1.1.1.2). Catalysed by alcohol dehydrogenase (NADP+): ALE3EI_2354.
